Organism: Chara braunii
Source: MapMan bin assignment (PLAZA 5.0)

Genes assigned to this bin (1):
- CBR_g32465

MapMan bin: Protein biosynthesis > organelle machinery > plastidial ribosome > large ribosomal subunit proteome > component psRPL10 or mtRPL10
Identifier: 17.7.2.1.8
Parent bin: Protein biosynthesis > organelle machinery > plastidial ribosome > large ribosomal subunit proteome
